A KEGG organism pathway
Organism: Methanohalobium evestigatum (Prokaryotes > Archaea > Methanobacteriota > Methanohalobium)
Genes are placed on KEGG's reference pathway by orthology. The organism may not use every step.

## Reactions
  D-Glutamine => D-Glutamate. D-Glutamine + H2O <=> D-Glutamate + Ammonia (R01579, EC 3.5.1.2). Catalysed by phosphoribosylformylglycinamidine synthase subunit PurQ / glutaminase: Metev_0508.
  LL-2,6-Diaminoheptanedioate <=> meso-2,6-Diaminoheptanedioate (R02735, EC 5.1.1.7). Catalysed by diaminopimelate epimerase: Metev_0484.
  meso-2,6-Diaminoheptanedioate => L-Lysine. meso-2,6-Diaminoheptanedioate <=> L-Lysine + CO2 (R00451, EC 4.1.1.20). Catalysed by diaminopimelate decarboxylase: Metev_1609.

The pathway described above: D-Amino acid metabolism - Methanohalobium evestigatum
KEGG pathway mev00470
Class: Metabolism > Metabolism of other amino acids
